Urate degradation in Litchfieldella anticariensis FP35 = DSM 16096

Class: Purine metabolism. Proteins placed by automatic annotation (unreviewed entries).

Sub-pathway: (S)-allantoin from urate
Step 3 of 3: 2-oxo-4-hydroxy-4-carboxy-5-ureidoimidazoline decarboxylase (EC 4.1.1.97). Genes: L861_12770 (S2KFG0)
  5-hydroxy-2-oxo-4-ureido-2,5-dihydro-1H-imidazole-5-carboxylate + H(+) = (S)-allantoin + CO2 [RHEA:26301]
